UMP biosynthesis via salvage pathway in Mycobacterium timonense

Class: Pyrimidine metabolism. Proteins placed by automatic annotation (unreviewed entries).

Sub-pathway: UMP from uracil
Step 1 of 1: uracil phosphoribosyltransferase (EC 2.4.2.9). Genes: upp (MTIM_34040, A0A7I9Z9K4)
  UMP + diphosphate = 5-phospho-alpha-D-ribose 1-diphosphate + uracil [RHEA:13017]
